A KEGG organism pathway
Organism: Bemisia tabaci (sweet potato whitefly) (Eukaryotes > Animals > Insects > other Insecta)
Derived from the reference map by orthology, which does not show that the pathway is active here.

Reactions
Phosphatidylcholine => Linoleate. Phosphatidylcholine + H2O <=> 1-Acyl-sn-glycero-3-phosphocholine + Linoleate (R07064, EC 3.1.1.4). Catalysed by secretory phospholipase A2: 109031645, 109034711, 109034797, 109035133, 109038768; phospholipase B1, membrane-associated: 109043820.

This pathway is Linoleic acid metabolism - Bemisia tabaci (sweet potato whitefly).
KEGG pathway btab00591
Class: Metabolism > Lipid metabolism
